Organism: Zea mays
Source: MapMan bin assignment (MapMan store resource 537)

Genes assigned to this bin (11):
LOC100383982, LOC100285205, LOC103635017, LOC100278991, LOC103631026, LOC103646273, Zm00001d004951, LOC103649534, LOC100191188, LOC103633146, LOC100381753

MapMan bin: RNA biosynthesis > transcriptional regulation > NIN-like  transcription factor superfamily > transcription factor (NLP)
Identifier: 15.5.6.2
Parent bin: RNA biosynthesis > transcriptional regulation > NIN-like  transcription factor superfamily
